Pathway: Naphthalene degradation - Micrococcus luteus
KEGG pathway mlu00626
Organism: Micrococcus luteus (Prokaryotes > Bacteria > Actinomycetota > Micrococcus)
Derived from the reference map by orthology, which does not show that the pathway is active here.
Class: Metabolism > Xenobiotics biodegradation and metabolism

Reactions
* 1-Hydroxymethylnaphthalene => 1-Naphthaldehyde. 1-Hydroxymethylnaphthalene + NAD+ <=> 1-Naphthaldehyde + NADH + H+ (R06917, EC 1.1.1.1). Catalysed by alcohol dehydrogenase, propanol-preferring: Mlut_21430, Mlut_22590.
* (2-Naphthyl)methanol => 2-Naphthaldehyde. (2-Naphthyl)methanol + NAD+ <=> 2-Naphthaldehyde + NADH + H+ (R06927, EC 1.1.1.1). Catalysed by alcohol dehydrogenase, propanol-preferring: Mlut_21430, Mlut_22590.
